A KEGG organism pathway
Organism: Charadrius vociferus (killdeer) (Eukaryotes > Animals > Birds > other Neoaves)
Projected from a reference pathway through KEGG orthologs, so not all of it need apply to this organism.

Reactions
* Phosphatidylcholine => Linoleate. Phosphatidylcholine + H2O <=> 1-Acyl-sn-glycero-3-phosphocholine + Linoleate (R07064, EC 3.1.1.4). Catalysed by secretory phospholipase A2: 104281866, 104286498, PLA2G12A (104286873), PLA2G12B (104286989), PLA2G10 (104287883), PLA2G1B (104289648), 104290805, 104290823, PLA2G2E (104290824); cytosolic phospholipase A2: PLA2G4A (104285930), 104289066, 104289067, 104289068, 104289079, 104289080, 104289081, PLA2G4F (104289082), 104295912; calcium-independent phospholipase A2: PLA2G6 (104283631).
* Linoleate => 9(10)-EpOME. Linoleate + Oxygen + NADPH + H+ <=> 9(10)-EpOME + NADP+ + H2O (R07055, EC 1.14.14.1). Catalysed by cytochrome P450 family 2 subfamily C: 104281946, 104289750; cytochrome P450 family 2 subfamily J: 104285547; cytochrome P450 family 3 subfamily A: 104290883, 104290884.
* Linoleate => 12(13)-EpOME. Linoleate + Oxygen + NADPH + H+ <=> 12(13)-EpOME + NADP+ + H2O (R07056, EC 1.14.14.1). Catalysed by cytochrome P450 family 2 subfamily C: 104281946, 104289750; cytochrome P450 family 2 subfamily J: 104285547; cytochrome P450 family 3 subfamily A: 104290883, 104290884.

Compounds on the reference map, across all species
Phosphatidylcholine; Arachidonate; Linoleate; Dihomo-gamma-linolenate; Rumenic acid; (9Z,11E)-(13S)-13-Hydroperoxyoctadeca-9,11-dienoic acid; (6Z,9Z,12Z)-Octadecatrienoic acid; Crepenynate; (9Z,12Z)-(11S)-11-Hydroperoxyoctadeca-9,12-dienoic acid; (7S,8S)-DiHODE; 13(S)-HODE; 13-OxoODE; 9-OxoODE; 9(S)-HODE; 9(10)-EpOME; 12(13)-EpOME; 9(S)-HPODE; 9,10-DHOME; 12,13-DHOME; 8(R)-HPODE; 12,13-Epoxy-9-hydroxy-10-octadecenoate; 9,12,13-TriHOME; 9,10-Epoxy-13-hydroxy-11-octadecenoate; 9,10,13-TriHOME; 9,10-12,13-Diepoxyoctadecanoate; 9,10-Dihydroxy-12,13-epoxyoctadecanoate; (8E,10R,12Z)-10-Hydroperoxy-8,12-octadecadienoate; 5S,8R-DiHODE; (9Z,11E)-12-[(1E)-Hex-1-en-1-yloxy]dodeca-9,11-dienoic acid

Name of this pathway: Linoleic acid metabolism - Charadrius vociferus (killdeer)
KEGG pathway cvf00591
Class: Metabolism > Lipid metabolism

Related pathways
* Arachidonic acid metabolism
